Organism: Desulforamulus ferrireducens. Proteins placed by automatic annotation (unreviewed entries).

Sub-pathway: acetyl-CoA from acetate
Step 1 of 2: acetate kinase (EC 2.7.2.1). Genes: ackA (B0537_10485, A0A1S6IXH8)
  acetate + ATP = acetyl phosphate + ADP [RHEA:11352]

Pathway: acetyl-CoA biosynthesis (metabolic intermediate biosynthesis) in Desulforamulus ferrireducens.
